Organism: Buttiauxella izardii. Proteins placed by automatic annotation (unreviewed entries).

Sub-pathway: prephenate from chorismate
Step 1 of 1: chorismate mutase (EC 5.4.99.5); prephenate dehydrogenase (EC 1.3.1.12). Genes: D6029_10705 (A0A3A5JSQ9)
  chorismate = prephenate [RHEA:13897]
  prephenate + NAD(+) = 3-(4-hydroxyphenyl)pyruvate + CO2 + NADH [RHEA:13869]
Step 1 of 1: chorismate mutase (EC 5.4.99.5); prephenate dehydratase (EC 4.2.1.51). Genes: D6029_10695 (A0A3A5JTE9)
  chorismate = prephenate [RHEA:13897]
  prephenate + H(+) = 3-phenylpyruvate + CO2 + H2O [RHEA:21648]

Pathway: prephenate biosynthesis (metabolic intermediate biosynthesis) in Buttiauxella izardii.
